Propanoate degradation in Rhodoplanes elegans

Class: Organic acid metabolism. Proteins placed by automatic annotation (unreviewed entries).

Member: aconitate hydratase (EC 4.2.1.3); 2-methylisocitrate dehydratase (EC 4.2.1.99). Genes: acnB (CH338_07015, A0A327KQ90)
  citrate = D-threo-isocitrate [RHEA:10336]
  (2S,3R)-3-hydroxybutane-1,2,3-tricarboxylate = 2-methyl-cis-aconitate + H2O [RHEA:17941]
Member: methylisocitrate lyase (EC 4.1.3.30). Genes: prpB (CH338_24085, A0A327K238)
  (2S,3R)-3-hydroxybutane-1,2,3-tricarboxylate = pyruvate + succinate [RHEA:16809]
